# Phenylalanine metabolism - Geobacillus icigianus
KEGG pathway gic00360
Organism: Geobacillus icigianus (Prokaryotes > Bacteria > Bacilli > Geobacillus)
Genes are placed on KEGG's reference pathway by orthology. The organism may not use every step.
Only part of this genome's gene assignments is listed here.
Class: Metabolism > Amino acid metabolism

Reactions:
* Phenylacetic acid => Phenylacetyl-CoA. ATP + Phenylacetic acid + CoA <=> AMP + Diphosphate + Phenylacetyl-CoA (R02539, EC 6.2.1.30). Catalysed by phenylacetate-CoA ligase: paaK (ACPVTF_08395).
* Phenylacetyl-CoA => 2-(1,2-Epoxy-1,2-dihydrophenyl)acetyl-CoA. Phenylacetyl-CoA + Oxygen + NADPH + H+ <=> 2-(1,2-Epoxy-1,2-dihydrophenyl)acetyl-CoA + H2O + NADP+ (R09838, EC 1.14.13.149). Catalysed by ring-1,2-phenylacetyl-CoA epoxidase subunit PaaD: paaD (ACPVTF_08415).
* Phenylpyruvate <=> L-Phenylalanine. L-Phenylalanine + 2-Oxoglutarate <=> Phenylpyruvate + L-Glutamate (R00694, EC 2.6.1.9). Catalysed by histidinol-phosphate aminotransferase: hisC (ACPVTF_11345).
* D-Phenylalanine <=> Phenylpyruvate. D-Phenylalanine + 2-Oxoglutarate <=> Phenylpyruvate + D-Glutamate (R01582, EC 2.6.1.21). Catalysed by D-alanine transaminase: dat (ACPVTF_03935).
* L-Phenylalanine => 2-Phenylacetamide. L-Phenylalanine + Oxygen <=> 2-Phenylacetamide + CO2 (R00698, EC 1.11.1.21). Catalysed by catalase-peroxidase: katG (ACPVTF_09615).
